linoleate biosynthesis II (animals)

Organism: Zea mays
Source: MaizeCyc Gramene table (computationally predicted pathway/genome database)
The source copy stores no step order; order and directions below are inferred from shared metabolites.

Steps:
1. oleate + coenzyme A + ATP => oleoyl-CoA + AMP + diphosphate (EC 6.2.1.3; RXN-9644)
   enzyme: Long-chain-fatty-acid--CoA ligase, encoded by GBWI-71738, GBWI-49507, GBWI-72169, GBWI-79863, GBWI-78867, GBWI-71737, GBWI-73157, GBWI-48387, GBWI-72282, GBWI-76688, GBWI-48388, GBWI-48639, GBWI-58593, GBWI-76562, GBWI-71799
2. oleoyl-CoA + 2 ferrocytochrome b5 + dioxygen + 2 H+ => linoleoyl-CoA + 2 ferricytochrome b5 + 2 H2O (EC 1.14.19.6; RXN-9601)
   enzyme: Delta(12)-fatty-acid desaturase, encoded by GBWI-85943, GBWI-68134, GBWI-68136, GBWI-48798, GBWI-57997, GBWI-48799, GBWI-71111

Genes (22): GBWI-71738, GBWI-49507, GBWI-72169, GBWI-79863, GBWI-78867, GBWI-71737, GBWI-73157, GBWI-48387, GBWI-72282, GBWI-76688, GBWI-48388, GBWI-48639, GBWI-58593, GBWI-76562, GBWI-71799, GBWI-85943, GBWI-68134, GBWI-68136, GBWI-48798, GBWI-57997, GBWI-48799, GBWI-71111

Identifier: PWY-6001
Pathway class: Linoleate Biosynthesis
Expected taxonomic range: Lipomyces; Insecta
